Pathway: Pantothenate and CoA biosynthesis - Gorilla gorilla gorilla (western lowland gorilla)
KEGG pathway ggo00770
Organism: Gorilla gorilla gorilla (western lowland gorilla) (Eukaryotes > Animals > Mammals > Primates)
Derived from the reference map by orthology, which does not show that the pathway is active here.
Class: Metabolism > Metabolism of cofactors and vitamins

Coenzyme A biosynthesis, pantothenate => CoA (module M00120, complete in this genome):
1. Pantothenate => D-4'-Phosphopantothenate. ATP + Pantothenate <=> ADP + D-4'-Phosphopantothenate (R03018, EC 2.7.1.33). Catalysed by type II pantothenate kinase: PANK3 (101129291), PANK2 (101125460), PANK1 (101130682).
2. D-4'-Phosphopantothenate => (R)-4'-Phosphopantothenoyl-L-cysteine. ATP + D-4'-Phosphopantothenate + L-Cysteine <=> AMP + Diphosphate + (R)-4'-Phosphopantothenoyl-L-cysteine (R04230, EC 6.3.2.51). Catalysed by phosphopantothenate---cysteine ligase (ATP): PPCS (101138135).
3. (R)-4'-Phosphopantothenoyl-L-cysteine => Pantetheine 4'-phosphate. (R)-4'-Phosphopantothenoyl-L-cysteine <=> Pantetheine 4'-phosphate + CO2 (R03269, EC 4.1.1.36). Catalysed by phosphopantothenoylcysteine decarboxylase: PPCDC (101141249).
4. Pantetheine 4'-phosphate <=> Dephospho-CoA. ATP + Pantetheine 4'-phosphate <=> Diphosphate + Dephospho-CoA (R03035, EC 2.7.7.3). Catalysed by phosphopantetheine adenylyltransferase / dephospho-CoA kinase: COASY (101151903).
5. Dephospho-CoA => CoA. ATP + Dephospho-CoA <=> ADP + CoA (R00130, EC 2.7.1.24). Catalysed by phosphopantetheine adenylyltransferase / dephospho-CoA kinase: COASY.

Pyrimidine degradation, uracil => beta-alanine, thymine => 3-aminoisobutanoate (module M00046, complete in this genome):
1. Uracil <=> 5,6-Dihydrouracil. 5,6-Dihydrouracil + NADP+ <=> Uracil + NADPH + H+ (R00978, EC 1.3.1.2). Catalysed by dihydropyrimidine dehydrogenase (NADP+): DPYD (101144752).
2. 5,6-Dihydrouracil => 3-Ureidopropionate. 5,6-Dihydrouracil + H2O <=> 3-Ureidopropionate (R02269, EC 3.5.2.2). Catalysed by dihydropyrimidinase: DPYS (101139229).
3. 3-Ureidopropionate => beta-Alanine. 3-Ureidopropionate + H2O <=> beta-Alanine + CO2 + Ammonia (R00905, EC 3.5.1.6). Catalysed by beta-ureidopropionase: UPB1 (101124006).
4. New starting compound: Thymine => (R)-5,6-Dihydrothymine. (R)-5,6-Dihydrothymine + NADP+ <=> Thymine + NADPH + H+ (R01415, EC 1.3.1.2). Catalysed by dihydropyrimidine dehydrogenase (NADP+): DPYD.
5. (R)-5,6-Dihydrothymine => (R)-3-Ureidoisobutyrate. (R)-5,6-Dihydrothymine + H2O <=> (R)-3-Ureidoisobutyrate (R03055, EC 3.5.2.2). Catalysed by dihydropyrimidinase: DPYS.
6. (R)-3-Ureidoisobutyrate => (R)-3-Amino-2-methylpropanoate. (R)-3-Ureidoisobutyrate + H2O <=> (R)-3-Amino-2-methylpropanoate + CO2 + Ammonia (R04666, EC 3.5.1.6). Catalysed by beta-ureidopropionase: UPB1.

Further reactions:
- L-Valine <=> 3-Methyl-2-oxobutanoic acid. L-Valine + 2-Oxoglutarate <=> 3-Methyl-2-oxobutanoic acid + L-Glutamate (R01214, EC 2.6.1.42). Catalysed by branched-chain amino acid aminotransferase: BCAT1 (101141824).
- L-Aspartate => beta-Alanine. L-Aspartate <=> beta-Alanine + CO2 (R00489, EC 4.1.1.11). Catalysed by sulfinoalanine decarboxylase / aspartate 1-decarboxylase: GADL1 (101148025), CSAD (101124670).
- 3-Aminopropanal => beta-Alanine. 3-Aminopropanal + NAD+ + H2O <=> beta-Alanine + NADH + H+ (R00904, EC 1.2.1.3). Catalysed by aldehyde dehydrogenase (NAD+): ALDH3A2 (101130617), ALDH1B1 (101138620), ALDH2 (101150906), ALDH1B1 (115935819).
- Pantetheine 4'-phosphate <=> Dephospho-CoA. Dephospho-CoA + H2O <=> Pantetheine 4'-phosphate + AMP (R03036, EC 3.6.1.9). Catalysed by ectonucleotide pyrophosphatase/phosphodiesterase family member 1/3: ENPP1 (101151928), ENPP3 (101147838).
- CoA + Apo-[acyl-carrier protein] => Acyl-carrier protein + Adenosine 3',5'-bisphosphate. CoA + Apo-[acyl-carrier protein] <=> Adenosine 3',5'-bisphosphate + Acyl-carrier protein (R01625, EC 2.7.8.-). Catalysed by 4'-phosphopantetheinyl transferase: AASDHPPT (101143534).
- Pantetheine => Pantetheine 4'-phosphate. ATP + Pantetheine <=> ADP + Pantetheine 4'-phosphate (R02971, EC 2.7.1.33). Catalysed by type II pantothenate kinase: PANK3, PANK2, PANK1.
- Pantetheine => Pantothenate. Pantetheine + H2O <=> Pantothenate + Cysteamine (R02973, EC 3.5.1.92). Catalysed by pantetheine hydrolase: 101125335, VNN2 (101126426), VNN3P (101126064).
- N-((R)-Pantothenoyl)-L-cysteine => (R)-4'-Phosphopantothenoyl-L-cysteine. ATP + N-((R)-Pantothenoyl)-L-cysteine <=> ADP + (R)-4'-Phosphopantothenoyl-L-cysteine (R04391, EC 2.7.1.33). Catalysed by type II pantothenate kinase: PANK3, PANK2, PANK1.

Modules complete in this genome:
- Pyrimidine degradation, uracil => beta-alanine, thymine => 3-aminoisobutanoate (M00046)
- Coenzyme A biosynthesis, pantothenate => CoA (M00120)
